Organism: Alcanivorax sediminis. Proteins placed by automatic annotation (unreviewed entries).

Member: thymidylate synthase (EC 2.1.1.45). Genes: thyA (GFN93_05310, A0A6N7LQR1)
  dUMP + (6R)-5,10-methylene-5,6,7,8-tetrahydrofolate = 7,8-dihydrofolate + dTMP [RHEA:12104]

Pathway: dTTP biosynthesis (pyrimidine metabolism) in Alcanivorax sediminis.
